Organism: Granulicella tundricola MP5ACTX9. Proteins placed by automatic annotation (unreviewed entries).

Sub-pathway: menaquinol from 1,4-dihydroxy-2-naphthoate
Step 2 of 2: demethylmenaquinone methyltransferase (EC 2.1.1.163). Genes: menG (AciX9_1146, E8X3L8)
  a 2-demethylmenaquinol + S-adenosyl-L-methionine = a menaquinol + S-adenosyl-L-homocysteine + H(+) [RHEA:42640]

Not placed at a step:
Member: aminodeoxyfutalosine synthase (EC 2.5.1.120). Genes: mqnE (AciX9_2267, E8X381)
  3-[(1-carboxyvinyl)-oxy]benzoate + S-adenosyl-L-methionine + H2O = 6-amino-6-deoxyfutalosine + hydrogencarbonate + L-methionine + H(+) [RHEA:33075]
Member: 5,8-dihydroxy-2-naphthoate synthase (EC 4.1.99.29). Genes: mqnD (AciX9_1633, E8WY58)
  cyclic dehypoxanthinylfutalosinate = 1,4-dihydroxy-6-naphthoate + dihydroxyacetone [RHEA:33087]
Member: chorismate dehydratase (EC 4.2.1.151). Genes: mqnA (AciX9_2772, E8WXV1)
  chorismate = 3-[(1-carboxyvinyl)-oxy]benzoate + H2O [RHEA:40051]

Pathway: menaquinone biosynthesis (quinol/quinone metabolism) in Granulicella tundricola MP5ACTX9.
